Succinyl-CoA degradation in Ascochyta rabiei

Class: Ketone metabolism. Proteins placed by automatic annotation (unreviewed entries).

Sub-pathway: acetoacetyl-CoA from succinyl-CoA
Step 1 of 1: 3-oxoacid CoA-transferase (EC 2.8.3.5). Genes: ST47_g8550 (A0A162Z737), ST47_g6451 (A0A163CF26)
  a 3-oxo acid + succinyl-CoA = a 3-oxoacyl-CoA + succinate [RHEA:24564]
